NAD(+) biosynthesis in Tsuneonella suprasediminis

Class: Cofactor biosynthesis. Proteins placed by automatic annotation (unreviewed entries).

Sub-pathway: iminoaspartate from L-aspartate (oxidase route)
Step 1 of 1: L-aspartate oxidase (EC 1.4.3.16). Genes: D6858_01060 (A0A419R5W5)
  L-aspartate + O2 = iminosuccinate + H2O2 [RHEA:25876]

Sub-pathway: quinolinate from L-kynurenine
Step 2 of 3: kynureninase (EC 3.7.1.3). Genes: kynU (D6858_09385, A0A419R2T8)
  3-hydroxy-L-kynurenine + H2O = 3-hydroxyanthranilate + L-alanine + H(+) [RHEA:25143]
  L-kynurenine + H2O = anthranilate + L-alanine + H(+) [RHEA:16813]

Sub-pathway: quinolinate from iminoaspartate
Step 1 of 1: quinolinate synthase (EC 2.5.1.72). Genes: nadA (D6858_07485, A0A419R1I3)
  iminosuccinate + dihydroxyacetone phosphate = quinolinate + phosphate + 2 H2O + H(+) [RHEA:25888]

Sub-pathway: nicotinate D-ribonucleotide from quinolinate
Step 1 of 1: nicotinate-nucleotide diphosphorylase (carboxylating) (EC 2.4.2.19). Genes: nadC (D6858_05265, A0A419R421)
  nicotinate beta-D-ribonucleotide + CO2 + diphosphate = quinolinate + 5-phospho-alpha-D-ribose 1-diphosphate + 2 H(+) [RHEA:12733]

Sub-pathway: deamido-NAD(+) from nicotinate D-ribonucleotide
Step 1 of 1: nicotinate-nucleotide adenylyltransferase (EC 2.7.7.18). Genes: nadD (D6858_14600, A0A419QYG5)
  nicotinate beta-D-ribonucleotide + ATP + H(+) = deamido-NAD(+) + diphosphate [RHEA:22860]

Sub-pathway: NAD(+) from deamido-NAD(+) (L-Gln route)
Step 1 of 1: NAD(+) synthase (glutamine-hydrolyzing) (EC 6.3.5.1). Genes: nadE (D6858_13400, A0A419QZ58)
  deamido-NAD(+) + L-glutamine + ATP + H2O = L-glutamate + AMP + diphosphate + NAD(+) + H(+) [RHEA:24384]
